# Arginine biosynthesis - Pteropus vampyrus (large flying fox)
KEGG pathway pvp00220
Organism: Pteropus vampyrus (large flying fox) (Eukaryotes > Animals > Mammals > Chiroptera)
Derived from the reference map by orthology, which does not show that the pathway is active here.
Class: Metabolism > Amino acid metabolism

## Urea cycle (module M00029, complete in this genome)
Step 1: Ammonia => Carbamoyl phosphate. 2 ATP + Ammonia + CO2 + H2O <=> 2 ADP + Orthophosphate + Carbamoyl phosphate (R00149, EC 6.3.4.16). Catalysed by carbamoyl-phosphate synthase (ammonia): CPS1 (105291095).
Step 2: Carbamoyl phosphate + L-Ornithine => L-Citrulline. Carbamoyl phosphate + L-Ornithine <=> Orthophosphate + L-Citrulline (R01398, EC 2.1.3.3). Catalysed by ornithine carbamoyltransferase: OTC (105308489).
Step 3: L-Citrulline + L-Aspartate => N-(L-Arginino)succinate. ATP + L-Citrulline + L-Aspartate <=> AMP + Diphosphate + N-(L-Arginino)succinate (R01954, EC 6.3.4.5). Catalysed by argininosuccinate synthase: ASS1 (105298671).
Step 4: N-(L-Arginino)succinate => L-Arginine + Fumarate. N-(L-Arginino)succinate <=> Fumarate + L-Arginine (R01086, EC 4.3.2.1). Catalysed by argininosuccinate lyase: 105296747, 105311409.
Step 5: L-Arginine => L-Ornithine + Urea. L-Arginine + H2O <=> L-Ornithine + Urea (R00551, EC 3.5.3.1). Catalysed by arginase: ARG1 (105291132), ARG2 (105308144).

## Ornithine-ammonia cycle (module M00978, partly present)
Step 1: Ammonia => L-Glutamine. ATP + L-Glutamate + Ammonia <=> ADP + Orthophosphate + L-Glutamine (R00253, EC 6.3.1.2). Catalysed by glutamine synthetase: GLUL (105292831).
Step 2: L-Glutamine => Carbamoyl phosphate. 2 ATP + L-Glutamine + HCO3- + H2O <=> 2 ADP + Orthophosphate + L-Glutamate + Carbamoyl phosphate (R00575, EC 6.3.5.5). Catalysed by carbamoyl-phosphate synthase / aspartate carbamoyltransferase / dihydroorotase: CAD (105289732).
Step 3: Carbamoyl phosphate => L-Citrulline. Reaction R01398 (OTC), as in step 2 of module M00029.
Step 4: L-Citrulline => N-(L-Arginino)succinate. Reaction R01954 (ASS1), as in step 3 of module M00029.
Step 5: N-(L-Arginino)succinate => L-Arginine. Reaction R01086 (105296747, 105311409), as in step 4 of module M00029.
Step 6: L-Arginine => CO2 + Ammonia. Reaction R13308. No gene is listed for this step.

## Further reactions
  L-Glutamate => N-Acetyl-L-glutamate. Acetyl-CoA + L-Glutamate <=> CoA + N-Acetyl-L-glutamate (R00259, EC 2.3.1.1). Catalysed by N-acetylglutamate synthase: NAGS (105303501).
  N-Acetylornithine => L-Ornithine. N-Acetylornithine + H2O <=> Acetate + L-Ornithine (R00669, EC 3.5.1.14). Catalysed by aminoacylase: ACY1 (105295124).
  L-Glutamate <=> Ammonia. L-Glutamate + NAD+ + H2O <=> 2-Oxoglutarate + Ammonia + NADH + H+ (R00243, EC 1.4.1.3). Catalysed by glutamate dehydrogenase (NAD(P)+): GLUD1 (105288923).
  L-Glutamate <=> Ammonia. L-Glutamate + NADP+ + H2O <=> 2-Oxoglutarate + Ammonia + NADPH + H+ (R00248, EC 1.4.1.3). Catalysed by glutamate dehydrogenase (NAD(P)+): GLUD1.
  L-Arginine <=> L-Citrulline. 2 L-Arginine + 4 Oxygen + 3 NADPH + 3 H+ <=> 2 Nitric oxide + 2 L-Citrulline + 3 NADP+ + 4 H2O (R00557, EC 1.14.13.39). Catalysed by nitric-oxide synthase, brain: NOS1 (105289401); nitric-oxide synthase, inducible: NOS2 (105291934); nitric-oxide synthase, endothelial: NOS3 (105303769).
  L-Glutamine => Ammonia. L-Glutamine + H2O <=> L-Glutamate + Ammonia (R00256, EC 3.5.1.2, 6.3.5.5). Catalysed by glutaminase: GLS (105289319), GLS2 (105302571); carbamoyl-phosphate synthase / aspartate carbamoyltransferase / dihydroorotase: CAD.
  2-Oxoglutarate => L-Glutamate. L-Alanine + 2-Oxoglutarate <=> Pyruvate + L-Glutamate (R00258, EC 2.6.1.2). Catalysed by alanine transaminase: GPT2 (105301198), GPT (105302001).
  2-Oxoglutarate => L-Glutamate. L-Aspartate + 2-Oxoglutarate <=> Oxaloacetate + L-Glutamate (R00355, EC 2.6.1.1). Catalysed by aspartate aminotransferase, cytoplasmic: GOT1L1 (105300920), GOT1 (105304607); aspartate aminotransferase, mitochondrial: GOT2 (105289853).

## Modules complete in this genome
  Urea cycle (M00029)
  Arginine biosynthesis, ornithine => arginine (M00844)
